# Benzoate degradation - Clostridium neonatale
KEGG pathway cnn00362
Organism: Clostridium neonatale (Prokaryotes > Bacteria > Clostridia > Clostridium)
The steps and any description are KEGG's general ones. This genome's genes are matched to them by orthology.
Class: Metabolism > Xenobiotics biodegradation and metabolism

Reactions:
2-Hydroxymuconate <=> gamma-Oxalocrotonate (R03966, EC 5.3.2.6). Catalysed by 4-oxalocrotonate tautomerase: CNEO_1518.
2-Carboxy-2,5-dihydro-5-oxofuran-2-acetate <=> 2-Oxo-2,3-dihydrofuran-5-acetate. 2-Carboxy-2,5-dihydro-5-oxofuran-2-acetate <=> 2-Oxo-2,3-dihydrofuran-5-acetate + CO2 (R03470, EC 4.1.1.44). Catalysed by 4-carboxymuconolactone decarboxylase: CNEO_3232, CNEO_3602.
(S)-3-Hydroxybutanoyl-CoA => Acetoacetyl-CoA. (S)-3-Hydroxybutanoyl-CoA + NADP+ <=> Acetoacetyl-CoA + NADPH + H+ (R01976, EC 1.1.1.157). Catalysed by 3-hydroxybutyryl-CoA dehydrogenase: hbd (CNEO_0438).
Acetoacetyl-CoA => Acetyl-CoA. 2 Acetyl-CoA <=> CoA + Acetoacetyl-CoA (R00238, EC 2.3.1.9). Catalysed by acetyl-CoA C-acetyltransferase: thl (CNEO_0568), thl (CNEO_2779).
